Organism: Micromonas commoda
Source: MapMan bin assignment (PLAZA 5.0)

Genes assigned to this bin (2):
- MCO09G347
- MCO04G486

MapMan bin: Chromatin organisation > post-translational histone modification > histone lysine methylation > JmjC group histone demethylase activities > histone demethylase (JMJD6)
Identifier: 12.3.3.8.3
Parent bin: Chromatin organisation > post-translational histone modification > histone lysine methylation > JmjC group histone demethylase activities
